# Lipoic acid metabolism - Sulfuricella denitrificans
KEGG pathway sdr00785
Organism: Sulfuricella denitrificans (Prokaryotes > Bacteria > Betaproteobacteria > Sulfuricella)
The steps and any description are KEGG's general ones. This genome's genes are matched to them by orthology.
Class: Metabolism > Metabolism of cofactors and vitamins

Pyruvate oxidation, pyruvate => acetyl-CoA (module M00307, complete in this genome)
Step 1: Pyruvate + Thiamin diphosphate => 2-(alpha-Hydroxyethyl)thiamine diphosphate. Pyruvate + Thiamin diphosphate <=> 2-(alpha-Hydroxyethyl)thiamine diphosphate + CO2 (R00014, EC 1.2.4.1). Catalysed by pyruvate dehydrogenase E1 component: aceE (SCD_n00855).
Step 2: 2-(alpha-Hydroxyethyl)thiamine diphosphate + Enzyme N6-(lipoyl)lysine <=> [Dihydrolipoyllysine-residue acetyltransferase] S-acetyldihydrolipoyllysine + Thiamin diphosphate (R03270, EC 1.2.4.1). Catalysed by pyruvate dehydrogenase E1 component: aceE.
Step 3: [Dihydrolipoyllysine-residue acetyltransferase] S-acetyldihydrolipoyllysine => Acetyl-CoA + Enzyme N6-(dihydrolipoyl)lysine. Acetyl-CoA + Enzyme N6-(dihydrolipoyl)lysine <=> CoA + [Dihydrolipoyllysine-residue acetyltransferase] S-acetyldihydrolipoyllysine (R02569, EC 2.3.1.12). Catalysed by pyruvate dehydrogenase E2 component (dihydrolipoyllysine-residue acetyltransferase): SCD_n00854.
Alternative to steps 1-3: Pyruvate => Acetyl-CoA. Pyruvate + CoA + NAD+ <=> Acetyl-CoA + CO2 + NADH + H+ (R00209, EC 1.2.1.104). Catalysed by pyruvate dehydrogenase E1 component: aceE; dihydrolipoyl dehydrogenase: lpdA3 (SCD_n01502), SCD_n00853, SCD_n02704; pyruvate dehydrogenase E2 component (dihydrolipoyllysine-residue acetyltransferase): SCD_n00854. Alternatively: 2 Reduced ferredoxin + Acetyl-CoA + CO2 + 2 H+ <=> 2 Oxidized ferredoxin + Pyruvate + CoA (R01196, EC 1.2.7.1). Catalysed by pyruvate-ferredoxin/flavodoxin oxidoreductase: SCD_n02228. Alternatively: Pyruvate + CoA + Oxidized flavodoxin <=> Acetyl-CoA + CO2 + Reduced flavodoxin (R10866, EC 1.2.8.1). Catalysed by pyruvate-ferredoxin/flavodoxin oxidoreductase: SCD_n02228.
Step 4: Enzyme N6-(dihydrolipoyl)lysine <=> Enzyme N6-(lipoyl)lysine. Enzyme N6-(dihydrolipoyl)lysine + NAD+ <=> Enzyme N6-(lipoyl)lysine + NADH + H+ (R07618, EC 1.8.1.4). Catalysed by dihydrolipoyl dehydrogenase: lpdA3, SCD_n00853, SCD_n02704.

Lipoic acid biosynthesis, plants and bacteria, octanoyl-ACP => dihydrolipoyl-E2/H (module M00881, complete in this genome)
Step 1: Octanoyl-[acp] => [Lipoyl-carrier protein E2]-N6-octanoyl-L-lysine. Octanoyl-[acp] + Lipoyl-carrier protein E2 <=> [Lipoyl-carrier protein E2]-N6-octanoyl-L-lysine + Acyl-carrier protein (R12427, EC 2.3.1.181). Catalysed by lipoyl(octanoyl) transferase: SCD_n00106.
Step 2: [Lipoyl-carrier protein E2]-N6-octanoyl-L-lysine => Enzyme N6-(dihydrolipoyl)lysine. [Lipoyl-carrier protein E2]-N6-octanoyl-L-lysine + [Fe-S] cluster scaffold protein carrying a [4Fe-4S]2+ cluster + 2 S-Adenosyl-L-methionine + 2 Reduced [2Fe-2S] ferredoxin + 8 H+ <=> Enzyme N6-(dihydrolipoyl)lysine + [Fe-S] cluster scaffold protein + 2 Hydrogen sulfide + 4 Fe2+ + 2 L-Methionine + 2 5'-Deoxyadenosine + 2 Oxidized [2Fe-2S] ferredoxin (R12423, EC 2.8.1.8). Catalysed by lipoyl synthase: lipA (SCD_n00107).
Step 3: From the substrate of step 1: Octanoyl-[acp] => [Glycine cleavage system H]-N6-octanoyl-L-lysine. Octanoyl-[acp] + Glycine cleavage system H <=> [Glycine cleavage system H]-N6-octanoyl-L-lysine + Acyl-carrier protein (R12428, EC 2.3.1.181). Catalysed by lipoyl(octanoyl) transferase: SCD_n00106.
Step 4: [Glycine cleavage system H]-N6-octanoyl-L-lysine => Dihydrolipoylprotein. [Glycine cleavage system H]-N6-octanoyl-L-lysine + [Fe-S] cluster scaffold protein carrying a [4Fe-4S]2+ cluster + 2 S-Adenosyl-L-methionine + 2 Reduced [2Fe-2S] ferredoxin + 8 H+ <=> Dihydrolipoylprotein + [Fe-S] cluster scaffold protein + 2 Hydrogen sulfide + 4 Fe2+ + 2 L-Methionine + 2 5'-Deoxyadenosine + 2 Oxidized [2Fe-2S] ferredoxin (R12424, EC 2.8.1.8). Catalysed by lipoyl synthase: lipA.

Glycine cleavage system (module M00621, complete in this genome)
Step 1: Glycine + Lipoylprotein <=> [Protein]-S8-aminomethyldihydrolipoyllysine + CO2 (R03425, EC 1.4.4.2). Catalysed by glycine cleavage system P protein (glycine dehydrogenase) subunit 1: SCD_n02780; glycine cleavage system P protein (glycine dehydrogenase) subunit 2: SCD_n02778.
Step 2: [Protein]-S8-aminomethyldihydrolipoyllysine + Tetrahydrofolate <=> Dihydrolipoylprotein + 5,10-Methylenetetrahydrofolate + Ammonia (R04125, EC 2.1.2.10). Catalysed by glycine cleavage system T protein (aminomethyltransferase): gcvT (SCD_n02782).
Step 3: Dihydrolipoylprotein <=> Lipoylprotein. Dihydrolipoylprotein + NAD+ <=> Lipoylprotein + NADH + H+ (R03815, EC 1.8.1.4). Catalysed by dihydrolipoyl dehydrogenase: lpdA3, SCD_n00853, SCD_n02704.
Step 4: From the substrate of step 2: Glycine + Tetrahydrofolate => Ammonia + 5,10-Methylenetetrahydrofolate. Glycine + Tetrahydrofolate + NAD+ <=> 5,10-Methylenetetrahydrofolate + Ammonia + CO2 + NADH + H+ (R01221, EC 1.4.1.27). Catalysed by glycine cleavage system P protein (glycine dehydrogenase) subunit 1: SCD_n02780; glycine cleavage system P protein (glycine dehydrogenase) subunit 2: SCD_n02778; dihydrolipoyl dehydrogenase: lpdA3, SCD_n00853, SCD_n02704; glycine cleavage system T protein (aminomethyltransferase): gcvT; glycine cleavage system H protein: SCD_n02781, SCD_n00801.

Further reactions
[Glycine cleavage system H]-N6-octanoyl-L-lysine <=> Dihydrolipoylprotein (R12691). Catalysed by lipoyl synthase: SCD_n00802; lipoyl synthase: SCD_n00805.
2-Oxoglutarate + Thiamin diphosphate => 3-Carboxy-1-hydroxypropyl-ThPP. 2-Oxoglutarate + Thiamin diphosphate <=> 3-Carboxy-1-hydroxypropyl-ThPP + CO2 (R00621, EC 1.2.4.2). Catalysed by 2-oxoglutarate dehydrogenase E1 component: sucA (SCD_n01500).
3-Carboxy-1-hydroxypropyl-ThPP + Enzyme N6-(lipoyl)lysine <=> [Dihydrolipoyllysine-residue succinyltransferase] S-succinyldihydrolipoyllysine + Thiamin diphosphate (R03316, EC 1.2.4.2). Catalysed by 2-oxoglutarate dehydrogenase E1 component: sucA.
[Dihydrolipoyllysine-residue succinyltransferase] S-glutaryldihydrolipoyllysine => Enzyme N6-(dihydrolipoyl)lysine + Glutaryl-CoA. Glutaryl-CoA + Enzyme N6-(dihydrolipoyl)lysine <=> CoA + [Dihydrolipoyllysine-residue succinyltransferase] S-glutaryldihydrolipoyllysine (R02571, EC 2.3.1.61). Catalysed by 2-oxoglutarate dehydrogenase E2 component (dihydrolipoamide succinyltransferase): sucB (SCD_n01501).
[Dihydrolipoyllysine-residue succinyltransferase] S-succinyldihydrolipoyllysine => Succinyl-CoA + Enzyme N6-(dihydrolipoyl)lysine. Succinyl-CoA + Enzyme N6-(dihydrolipoyl)lysine <=> CoA + [Dihydrolipoyllysine-residue succinyltransferase] S-succinyldihydrolipoyllysine (R02570, EC 2.3.1.61). Catalysed by 2-oxoglutarate dehydrogenase E2 component (dihydrolipoamide succinyltransferase): sucB.
(R)-Lipoate => Lipoyl-AMP. ATP + (R)-Lipoate <=> Diphosphate + Lipoyl-AMP (R07770, EC 6.3.1.20). Catalysed by lipoate---protein ligase: SCD_n00426, SCD_n00803.
Octanoic acid => [Lipoyl-carrier protein E2]-N6-octanoyl-L-lysine. ATP + Octanoic acid + Lipoyl-carrier protein E2 <=> [Lipoyl-carrier protein E2]-N6-octanoyl-L-lysine + AMP + Diphosphate (R12429, EC 6.3.1.20). Catalysed by lipoate---protein ligase: SCD_n00426, SCD_n00803.
(R)-Lipoate => Lipoylprotein. ATP + (R)-Lipoate + Glycine cleavage system H <=> Lipoylprotein + AMP + Diphosphate (R12433, EC 6.3.1.20). Catalysed by lipoate---protein ligase: SCD_n00426, SCD_n00803.
Dihydrolipoate => Dihydrolipoyl-AMP. ATP + Dihydrolipoate <=> Dihydrolipoyl-AMP + Diphosphate (R12434). Catalysed by lipoate---protein ligase: SCD_n00426, SCD_n00803.
(R)-Lipoate => Enzyme N6-(lipoyl)lysine. ATP + (R)-Lipoate + Lipoyl-carrier protein E2 <=> Enzyme N6-(lipoyl)lysine + AMP + Diphosphate (R12449, EC 6.3.1.20). Catalysed by lipoate---protein ligase: SCD_n00426, SCD_n00803.

Modules complete in this genome
Glycine cleavage system (M00621)
Pyruvate oxidation, pyruvate => acetyl-CoA (M00307)
Lipoic acid biosynthesis, plants and bacteria, octanoyl-ACP => dihydrolipoyl-E2/H (M00881)
